EMBL GEMs Paenibacillus terrigena DSM 21567: Tyrosine, Tryptophan, and Phenylalanine Metabolism
Organism: Paenibacillus terrigena DSM 21567
23 reactions and 32 genes.
The model file names no subsystems; reactions are grouped by the subsystem or pathway that their identifiers have in BiGG, VMH, KEGG or MetaCyc, so a group may be only a fragment of its pathway.

reaction | equation | compartment | EC | gene rule | PMID
3-deoxy-D-arabino-heptulosonate 7-phosphate synthetase | D-Erythrose 4-phosphate + H2O + Phosphoenolpyruvate -> 2-Dehydro-3-deoxy-D-arabino-heptonate 7-phosphate + Phosphate | cytosol | 2.5.1.54 | WP_018756169.1 or WP_018758843.1 | -
3-dehydroquinate synthase | 2-Dehydro-3-deoxy-D-arabino-heptonate 7-phosphate -> 3-Dehydroquinate + Phosphate | cytosol | 4.2.3.4 | WP_018755322.1 | -
3-dehydroquinate dehydratase, irreversible | 3-Dehydroquinate -> 3-Dehydroshikimate + H2O | cytosol | 4.2.1.10 | WP_018755110.1 | -
Shikimate dehydrogenase | 3-Dehydroshikimate + H+ + NADPH <-> NADP+ + Shikimate | cytosol | 1.1.1.282 | WP_018756788.1 | -
Shikimate kinase | ATP + Shikimate -> ADP + H+ + Shikimate 5-phosphate | cytosol | 2.7.1.71 | WP_083927168.1 | -
3-phosphoshikimate 1-carboxyvinyltransferase | Phosphoenolpyruvate + Shikimate 5-phosphate <-> 5-O-(1-Carboxyvinyl)-3-phosphoshikimate + Phosphate | cytosol | 2.5.1.19 | WP_018756593.1 or WP_018758275.1 | -
Chorismate synthase | 5-O-(1-Carboxyvinyl)-3-phosphoshikimate -> Chorismate + Phosphate | cytosol | 4.2.3.5 | WP_018755321.1 or WP_018758276.1 | -
Anthranilate synthase | Chorismate + L-Glutamine -> Anthranilate + L-Glutamate + H+ + Pyruvate | cytosol | 4.1.3.27 | WP_018755324.1 and WP_018759450.1 | -
Anthranilate phosphoribosyltransferase | Anthranilate + 5-Phospho-alpha-D-ribose 1-diphosphate -> Diphosphate + N-(5-Phospho-D-ribosyl)anthranilate | cytosol | 2.4.2.18 | WP_018755325.1 | -
Phosphoribosylanthranilate isomerase (irreversible) | N-(5-Phospho-D-ribosyl)anthranilate -> 1-(2-Carboxyphenylamino)-1-deoxy-D-ribulose 5-phosphate | cytosol | 5.3.1.24 | WP_018755327.1 | -
Indole-3-glycerol-phosphate synthase | 1-(2-Carboxyphenylamino)-1-deoxy-D-ribulose 5-phosphate + H+ -> C'-(3-Indolyl)-glycerol 3-phosphate + CO2 + H2O | cytosol | 4.1.1.48 | WP_018755326.1 | -
Tryptophan synthase (indoleglycerol phosphate) | C'-(3-Indolyl)-glycerol 3-phosphate + L-Serine -> Glyceraldehyde 3-phosphate + H2O + L-Tryptophan | cytosol | 4.2.1.20 | WP_018755328.1 and WP_018755329.1 | -
Tryptophan synthase (indoleglycerol phosphate) | C'-(3-Indolyl)-glycerol 3-phosphate -> Glyceraldehyde 3-phosphate + Indole | cytosol | 4.2.1.20 | WP_018755329.1 or WP_018756047.1 | -
Tryptophan synthase (indole) | Indole + L-Serine -> H2O + L-Tryptophan | cytosol | 4.2.1.20 | WP_018754257.1 or WP_018755328.1 | -
Phenylalanine transaminase | 2-Oxoglutarate + L-Phenylalanine <-> L-Glutamate + Phenylpyruvate | cytosol | 2.6.1.9 | WP_018754585.1 or WP_018755330.1 or WP_018756159.1 or WP_018759073.1 or WP_018759279.1 or WP_026263893.1 or WP_040674808.1 | -
Tyrosine transaminase | 2-Oxoglutarate + L-Tyrosine <-> 3-(4-Hydroxyphenyl)pyruvate + L-Glutamate | cytosol | 2.6.1.1, 2.6.1.5, 2.6.1.57 | WP_018754585.1 or WP_018755330.1 or WP_018756159.1 or WP_018759073.1 or WP_018759279.1 or WP_026263893.1 or WP_040674808.1 | -
Indolepyruvate ferredoxin oxidoreductase (hydroxyphenylpyvurate) | 3-(4-Hydroxyphenyl)pyruvate + CoA + Ferredoxin (oxidized form 4:2) <-> CO2 + H+ + 4 Hydroxyphenylacetyl CoA C29H42N7O18P3S + Ferredoxin (reduced form 4:2) | cytosol | - | - | -
Indolepyruvate ferredoxin oxidoreductase (phenylpyvurate) | CoA + Phenylpyruvate + Ferredoxin (oxidized form 4:2) <-> CO2 + H+ + Phenylacetyl-CoA + Ferredoxin (reduced form 4:2) | cytosol | - | - | -
Indolepyruvate ferredoxin oxidoreductase | CoA + Indolepyruvate + Ferredoxin (oxidized form 4:2) <-> CO2 + H+ + Ferredoxin (reduced form 4:2) + S-2-(indol-3-yl)acetyl-CoA | cytosol | - | - | -
Chorismate mutase | Chorismate -> Prephenate | cytosol | 5.4.99.5 | WP_018755323.1 or WP_018756169.1 or WP_018757045.1 or WP_018758843.1 | -
Prephenate dehydrogenase | NAD+ + Prephenate -> 3-(4-Hydroxyphenyl)pyruvate + CO2 + NADH | cytosol | 1.3.1.12 | WP_018755331.1 | -
Prephenate dehydratase | H+ + Prephenate -> CO2 + H2O + Phenylpyruvate | cytosol | 4.2.1.91 | WP_018757048.1 or WP_018757743.1 | -
Indole 3 pyruvate decarboxylase | H+ + Indolepyruvate <-> CO2 + Indole 3 acetaldehyde | cytosol | 4.1.1.74 | WP_018756902.1 | -

Genes: WP_018755325.1, WP_018755324.1, WP_018759450.1, WP_018755323.1, WP_018756169.1, WP_018757045.1, WP_018758843.1, WP_018755321.1, WP_018758276.1, WP_018755322.1, WP_018755110.1, WP_018755326.1, WP_018756902.1, WP_018754585.1, WP_018755330.1, WP_018756159.1, WP_018759073.1, WP_018759279.1, WP_026263893.1, WP_040674808.1, WP_018755331.1, WP_018757048.1, WP_018757743.1, WP_018755327.1, WP_018756593.1, WP_018758275.1, WP_018756788.1, WP_083927168.1, WP_018755328.1, WP_018755329.1, WP_018754257.1, WP_018756047.1